Polypeptide chain elongation in Leishmania major

Class: Protein biosynthesis. Proteins placed by automatic annotation (unreviewed entries).

Other members. Genes: MEFG (LMJF_36_0570, Q4Q219)
